Glutamate metabolism in Amphritea japonica ATCC BAA 1530 JAMM 1866
Subsystem of EMBL GEMs Amphritea japonica ATCC BAA 1530 JAMM 1866, a genome-scale metabolic model of Amphritea japonica ATCC BAA 1530 JAMM 1866. It holds 6 reactions and 10 genes.
The model file names no subsystems; reactions are grouped by the subsystem or pathway that their identifiers have in BiGG, VMH, KEGG or MetaCyc, so a group may be only a fragment of its pathway.

- L-Glutamine + H2O -> L-Glutamate + Ammonium in the periplasm. Glutaminase (EC 6.3.5.5), encoded by WP_019622008.1.
- ATP + L-Glutamate + Ammonium -> ADP + L-Glutamine + H+ + Phosphate in the cytosol. Glutamine synthetase (EC 6.3.1.2), encoded by WP_019621755.1 or WP_019622511.1 or WP_026339980.1.
- L-Glutamine + H2O -> L-Glutamate + Ammonium in the cytosol. Glutaminase (EC 6.3.5.5), encoded by WP_019621752.1 or WP_019622344.1.
- L-Glutamate + H2O + NAD+ -> 2-Oxoglutarate + H+ + NADH + Ammonium in the cytosol. Glutamate dehydrogenase  NAD (EC 1.4.1.4), encoded by WP_019621434.1.
- 2-Oxoglutarate + L-Glutamine + H+ + NADH -> 2 L-Glutamate + NAD+ in the cytosol. Glutamate synthase  NADH2 (EC 1.4.1.14), encoded by WP_019620433.1.
- 2-Oxoglutarate + L-Glutamine + H+ + NADPH -> 2 L-Glutamate + NADP+ in the cytosol. Glutamate synthase (NADPH) (EC 1.4.1.13), encoded by WP_019620921.1 and WP_019620922.1.

Genes: WP_019621755.1, WP_019622511.1, WP_026339980.1, WP_019621434.1, WP_019621752.1, WP_019622344.1, WP_019622008.1, WP_019620433.1, WP_019620921.1, WP_019620922.1